Carbohydrate-active enzymes of one genome, by CAZy family (locus or protein name [GenBank protein]).
Glycoside Hydrolases (GH) in 5 proteins; GlycosylTransferases (GT) in 27 proteins; Carbohydrate Esterases (CE) in 6 proteins; Carbohydrate-Binding Modules (CBM) in 4 proteins

GH73 (1): LDJ94_08640 [WYA55405.1]
GH77 (1): LDJ94_04020 (MalQ) [WYA56397.1]
GH191 (1): LDJ94_03095 [WYA56224.1]
GT2 (5): LDJ94_02790 [WYA56167.1]; LDJ94_08445 [WYA55366.1]; LDJ94_09160 [WYA55506.1]; LDJ94_09115 [WYA55498.1]; LDJ94_06215 [WYA54951.1]
GT4 (4): LDJ94_02780 [WYA56165.1]; LDJ94_09630 [WYA55590.1]; LDJ94_09195 [WYA55513.1]; LDJ94_03110 (PelF) [WYA56227.1]
GT4+CE4 (1): LDJ94_03070 [WYA56219.1]
GT5 (1): LDJ94_04045 [WYA56402.1]
GT9 (5): LDJ94_06225 [WYA54953.1]; LDJ94_06220 [WYA54952.1]; LDJ94_06235 [WYA54955.1]; LDJ94_02770 [WYA56163.1]; LDJ94_05795 [WYA54870.1]
GT19 (1): LDJ94_05265 (LpxB) [WYA54771.1]
GT28 (1): LDJ94_01995 (MurG) [WYA56013.1]
GT30 (1): LDJ94_08730 (TrmB) [WYA55423.1]
GT32 (1): LDJ94_02800 [WYA56169.1]
GT35 (1): LDJ94_04025 [WYA56398.1]
GT51 (2): LDJ94_05335 (PbpC) [WYA54785.1]; LDJ94_06140 [WYA54936.1]
GT104 (1): LDJ94_04710 (EarP) [WYA56533.1]
GT119 (2): LDJ94_09925 [WYA55643.1]; LDJ94_05930 (RodA) [WYA54896.1]
GT121 (1): LDJ94_02815 [WYA56172.1]
CE4 (2): LDJ94_02785 [WYA56166.1]; LDJ94_02795 [WYA56168.1]
CE9 (1): LDJ94_06595 (NagA) [WYA55023.1]
CE11 (1): LDJ94_05285 (LpxC) [WYA54775.1]
CBM48+GH13 (2): LDJ94_04030 (GlgB) [WYA56399.1]; LDJ94_04325 [WYA56458.1]
CBM50+CBM50 (1): LDJ94_07015 [WYA55104.1]
CBM114+CE26 (1): LDJ94_03120 [WYA56229.1]

This is Fusobacterium nucleatum KCOM3363.